Glycolysis / Gluconeogenesis - Flavobacterium ammonificans
KEGG pathway fao00010
Organism: Flavobacterium ammonificans (Prokaryotes > Bacteria > Bacteroidota > Flavobacterium)
Genes are placed on KEGG's reference pathway by orthology. The organism may not use every step.
Class: Metabolism > Carbohydrate metabolism

Glycolysis is the process of converting glucose into pyruvate and generating small amounts of ATP (energy) and NADH (reducing power). It is a central pathway that produces important precursor metabolites: six-carbon compounds of glucose-6P and fructose-6P and three-carbon compounds of glycerone-P, glyceraldehyde-3P, glycerate-3P, phosphoenolpyruvate, and pyruvate. Acetyl-CoA, another important precursor metabolite, is produced by oxidative decarboxylation of pyruvate. When the enzyme genes of this pathway are examined in completely sequenced genomes, the reaction steps of three-carbon compounds from glycerone-P to pyruvate form a conserved core module, which is found in almost all organisms and which sometimes contains operon structures in bacterial genomes. Gluconeogenesis is a synthesis pathway of glucose from noncarbohydrate precursors. It is essentially a reversal of glycolysis with minor variations of alternative paths.

Gluconeogenesis, oxaloacetate => fructose-6P (module M00003, complete in this genome):
Step 1: Oxaloacetate => Phosphoenolpyruvate. ATP + Oxaloacetate <=> ADP + Phosphoenolpyruvate + CO2 (R00341, EC 4.1.1.49). Catalysed by phosphoenolpyruvate carboxykinase (ATP): pckA (SHINM13_16870).
Step 2: Phosphoenolpyruvate <=> 2-Phospho-D-glycerate. 2-Phospho-D-glycerate <=> Phosphoenolpyruvate + H2O (R00658, EC 4.2.1.11). Catalysed by enolase 1/2/3: eno (SHINM13_10340).
Step 3: 2-Phospho-D-glycerate <=> 3-Phospho-D-glycerate (R01518, EC 5.4.2.12). Catalysed by 2,3-bisphosphoglycerate-independent phosphoglycerate mutase: gpmI (SHINM13_01510).
Step 4: 3-Phospho-D-glycerate <=> 3-Phospho-D-glyceroyl phosphate. ATP + 3-Phospho-D-glycerate <=> ADP + 3-Phospho-D-glyceroyl phosphate (R01512, EC 2.7.2.3). Catalysed by phosphoglycerate kinase: pgk (SHINM13_05040).
Step 5: 3-Phospho-D-glyceroyl phosphate <=> D-Glyceraldehyde 3-phosphate. D-Glyceraldehyde 3-phosphate + Orthophosphate + NAD+ <=> 3-Phospho-D-glyceroyl phosphate + NADH + H+ (R01061, EC 1.2.1.12). Catalysed by glyceraldehyde 3-phosphate dehydrogenase (phosphorylating): gapA2 (SHINM13_00140), gapA1 (SHINM13_11360), gapA3 (SHINM13_17880).
Step 6: D-Glyceraldehyde 3-phosphate <=> Glycerone phosphate (R01015, EC 5.3.1.1). Catalysed by triosephosphate isomerase (TIM): tpiA (SHINM13_15480).
Step 7: Glycerone phosphate + D-Glyceraldehyde 3-phosphate <=> D-Fructose 1,6-bisphosphate. D-Fructose 1,6-bisphosphate <=> Glycerone phosphate + D-Glyceraldehyde 3-phosphate (R01068, EC 4.1.2.13). Catalysed by fructose-bisphosphate aldolase, class II: fbaA (SHINM13_08870).
Step 8: D-Fructose 1,6-bisphosphate => D-Fructose 6-phosphate. D-Fructose 1,6-bisphosphate + H2O <=> D-Fructose 6-phosphate + Orthophosphate (R00762, EC 3.1.3.11). Catalysed by fructose-1,6-bisphosphatase I: fbp (SHINM13_11680).

Pyruvate oxidation, pyruvate => acetyl-CoA (module M00307, complete in this genome):
Step 1: Pyruvate + Thiamin diphosphate => 2-(alpha-Hydroxyethyl)thiamine diphosphate. Pyruvate + Thiamin diphosphate <=> 2-(alpha-Hydroxyethyl)thiamine diphosphate + CO2 (R00014, EC 1.2.4.1). Catalysed by pyruvate dehydrogenase E1 component subunit alpha: pdhA (SHINM13_09540); pyruvate dehydrogenase E1 component subunit beta: pdhB (SHINM13_08980).
Step 2: 2-(alpha-Hydroxyethyl)thiamine diphosphate + Enzyme N6-(lipoyl)lysine <=> [Dihydrolipoyllysine-residue acetyltransferase] S-acetyldihydrolipoyllysine + Thiamin diphosphate (R03270, EC 1.2.4.1). Catalysed by pyruvate dehydrogenase E1 component subunit alpha: pdhA; pyruvate dehydrogenase E1 component subunit beta: pdhB.
Step 3: [Dihydrolipoyllysine-residue acetyltransferase] S-acetyldihydrolipoyllysine <=> Acetyl-CoA + Enzyme N6-(dihydrolipoyl)lysine. Acetyl-CoA + Enzyme N6-(dihydrolipoyl)lysine <=> CoA + [Dihydrolipoyllysine-residue acetyltransferase] S-acetyldihydrolipoyllysine (R02569, EC 2.3.1.12). Catalysed by pyruvate dehydrogenase E2 component (dihydrolipoyllysine-residue acetyltransferase): pdhC (SHINM13_09530).
  Alternative to steps 1-3: Pyruvate => Acetyl-CoA. Pyruvate + CoA + NAD+ <=> Acetyl-CoA + CO2 + NADH + H+ (R00209, EC 1.2.1.104). Catalysed by pyruvate dehydrogenase E1 component subunit alpha: pdhA; pyruvate dehydrogenase E1 component subunit beta: pdhB; dihydrolipoyl dehydrogenase: lpdA2 (SHINM13_13070), lpdA1 (SHINM13_15230); pyruvate dehydrogenase E2 component (dihydrolipoyllysine-residue acetyltransferase): pdhC.
Step 4: Enzyme N6-(dihydrolipoyl)lysine <=> Enzyme N6-(lipoyl)lysine. Enzyme N6-(dihydrolipoyl)lysine + NAD+ <=> Enzyme N6-(lipoyl)lysine + NADH + H+ (R07618, EC 1.8.1.4). Catalysed by dihydrolipoyl dehydrogenase: lpdA2, lpdA1.

Glycolysis (Embden-Meyerhof pathway), glucose => pyruvate (module M00001, partly present):
Step 1: alpha-D-Glucose => alpha-D-Glucose 6-phosphate. Reaction R01786 or R02189 or R09085. No gene is listed for this step.
Step 2: alpha-D-Glucose 6-phosphate <=> D-Fructose 6-phosphate (R13199, EC 5.3.1.9). Catalysed by glucose-6-phosphate isomerase: pgi (SHINM13_04260).
Step 3: D-Fructose 6-phosphate => D-Fructose 1,6-bisphosphate. ATP + D-Fructose 6-phosphate <=> ADP + D-Fructose 1,6-bisphosphate (R00756, EC 2.7.1.11). Catalysed by 6-phosphofructokinase 1: pfkA (SHINM13_17890).
Step 4: D-Fructose 1,6-bisphosphate <=> Glycerone phosphate + D-Glyceraldehyde 3-phosphate. Reaction R01068 (fbaA), as in step 7 of module M00003.
Step 5: Glycerone phosphate <=> D-Glyceraldehyde 3-phosphate. Reaction R01015 (tpiA), as in step 6 of module M00003.
Step 6: D-Glyceraldehyde 3-phosphate <=> 3-Phospho-D-glyceroyl phosphate. Reaction R01061 (gapA2, gapA1, gapA3), as in step 5 of module M00003.
Step 7: 3-Phospho-D-glyceroyl phosphate <=> 3-Phospho-D-glycerate. Reaction R01512 (pgk), as in step 4 of module M00003.
Step 8: 3-Phospho-D-glycerate <=> 2-Phospho-D-glycerate. Reaction R01518 (gpmI), as in step 3 of module M00003.
Step 9: 2-Phospho-D-glycerate <=> Phosphoenolpyruvate. Reaction R00658 (eno), as in step 2 of module M00003.
Step 10: Phosphoenolpyruvate => Pyruvate. ATP + Pyruvate <=> ADP + Phosphoenolpyruvate (R00200, EC 2.7.1.40). Catalysed by pyruvate kinase: pykA (SHINM13_04190).

Further reactions:
  alpha-D-Glucose 6-phosphate <=> beta-D-Glucose 6-phosphate (R02739, EC 5.3.1.9). Catalysed by glucose-6-phosphate isomerase: pgi.
  alpha-D-Glucose 6-phosphate <=> beta-D-Fructose 6-phosphate (R02740, EC 5.3.1.9). Catalysed by glucose-6-phosphate isomerase: pgi.
  D-Glyceraldehyde 3-phosphate => 3-Phospho-D-glycerate. D-Glyceraldehyde 3-phosphate + NADP+ + H2O <=> 3-Phospho-D-glycerate + NADPH + H+ (R01058, EC 1.2.1.9). Catalysed by glyceraldehyde-3-phosphate dehydrogenase (NADP+): SHINM13_18500.
  Acetate => Acetyl-CoA. ATP + Acetate + CoA <=> AMP + Diphosphate + Acetyl-CoA (R00235, EC 6.2.1.1). Catalysed by acetyl-CoA synthetase: acsA_1 (SHINM13_08400), acsA_2 (SHINM13_17170).
  Acetaldehyde <=> Acetate. Acetaldehyde + NAD+ + H2O <=> Acetate + NADH + H+ (R00710, EC 1.2.1.3). Catalysed by aldehyde dehydrogenase (NAD+): aldH (SHINM13_15330).
  D-Glucose 1-phosphate => alpha-D-Glucose. D-Glucose 1-phosphate + H2O <=> alpha-D-Glucose + Orthophosphate (R00947, EC 3.1.3.10). Catalysed by glucose-1-phosphatase: SHINM13_20910.
  D-Glucose 1-phosphate <=> alpha-D-Glucose 6-phosphate (R00959, EC 5.4.2.2). Catalysed by phosphoglucomutase: SHINM13_11910.

Compounds on the reference map, across all species:
Pyruvate; Acetyl-CoA; D-Glucose; Acetate; Oxaloacetate; Thiamin diphosphate; Phosphoenolpyruvate; Acetaldehyde; D-Fructose 6-phosphate; D-Glucose 1-phosphate; Glycerone phosphate; D-Glyceraldehyde 3-phosphate; (S)-Lactate; 3-Phospho-D-glycerate; beta-D-Glucose; 3-Phospho-D-glyceroyl phosphate; alpha-D-Glucose; D-Fructose 1,6-bisphosphate; Ethanol; 2-Phospho-D-glycerate; alpha-D-Glucose 6-phosphate; 2,3-Bisphospho-D-glycerate; beta-D-Glucose 6-phosphate; Salicin; 2-(alpha-Hydroxyethyl)thiamine diphosphate; Arbutin; Arbutin 6-phosphate; Salicin 6-phosphate; Enzyme N6-(lipoyl)lysine; Enzyme N6-(dihydrolipoyl)lysine; [Dihydrolipoyllysine-residue acetyltransferase] S-acetyldihydrolipoyllysine

Modules complete in this genome:
  Glycolysis, core module involving three-carbon compounds (M00002)
  Gluconeogenesis, oxaloacetate => fructose-6P (M00003)
  Pyruvate oxidation, pyruvate => acetyl-CoA (M00307)

Related pathways:
  Citrate cycle (TCA cycle); Pentose phosphate pathway; Starch and sucrose metabolism; Pyruvate metabolism; Propanoate metabolism; Carbon fixation by Calvin cycle
